One subsystem of 2754045.3 (emmamglass/ProbioticsAndWomensHealth), a genome-scale metabolic model of Aeromicrobium phoceense: 4 reactions and 4 genes.
The model file names no subsystems; reactions are grouped by the subsystem or pathway that their identifiers have in BiGG, VMH, KEGG or MetaCyc, so a group may be only a fragment of its pathway.
Identifiers like mau:Micau_3995 are KEGG genes, often of other species, which seem to stand in for this genome's matching genes.

1. 12-deoxynogalonic acid:oxygen 12-oxidoreductase, EC 1.13.12.22
   12-Deoxynogalonic acid + O2 → Nogalonic acid + H2O  (cytosol)
   Genes: mau:Micau_3995

2. epsilon-rhodomycin-T acylhydrolase
   epsilon-Rhodomycin T + H2O ⇌ 15-Demethoxy-epsilon-rhodomycin + H+ + Methanol  (cytosol)
   Genes: ag:AAA83422

3. rxn04527
   (S)-DNPA + 2 H+ ⇌ 5-Deoxodihydrokalafungin  (cytosol)
   Genes: sdv:BN159_2506

4. R09354
   Plicamycin → 4'-keto-mithramycin + 2 H+  (cytosol)
   Genes: ag:CAK50787

Genes: mau:Micau_3995, ag:AAA83422, sdv:BN159_2506, ag:CAK50787

Subsystem: Biosynthesis of type II polyketide products